Peroxisome - Shewanella inventionis
KEGG pathway sinv04146
Organism: Shewanella inventionis (Prokaryotes > Bacteria > other Gammaproteobacteria > Shewanella)
The steps and any description are KEGG's general ones. This genome's genes are matched to them by orthology.
Class: Cellular Processes > Transport and catabolism

[Genes]
K8B83_00125: AMP-binding protein [K01897; EC 6.2.1.3]
K8B83_01495: long-chain fatty acid--CoA ligase [K01897; EC 6.2.1.3]
K8B83_12565: AMP-binding protein [K01897; EC 6.2.1.3]
fadD (K8B83_14420): long-chain-fatty-acid--CoA ligase FadD [K01897; EC 6.2.1.3]
K8B83_19135: AMP-binding protein [K01897; EC 6.2.1.3]
K8B83_21165: alanine--glyoxylate aminotransferase family protein [K00830; EC 2.6.1.44, 2.6.1.45, 2.6.1.51]
K8B83_13945: NADP-dependent isocitrate dehydrogenase [K00031; EC 1.1.1.42]
K8B83_16955: hydroxymethylglutaryl-CoA lyase [K01640; EC 4.1.3.4]
katB (K8B83_20400): catalase KatB [K03781; EC 1.11.1.6]
sodB (K8B83_14350): superoxide dismutase [Fe] [K04564; EC 1.15.1.1]
